Organism: Kribbella voronezhensis. Proteins placed by automatic annotation (unreviewed entries).

Sub-pathway: sirohydrochlorin from precorrin-2
Step 1 of 1: precorrin-2 dehydrogenase (EC 1.3.1.76). Genes: EV138_6638 (A0A4R7T018)
  precorrin-2 + NAD(+) = sirohydrochlorin + NADH + 2 H(+) [RHEA:15613]

Pathway: siroheme biosynthesis (porphyrin-containing compound metabolism) in Kribbella voronezhensis.
